# Bacterial secretion system - Sandaracinus amylolyticus
KEGG pathway samy03070
Organism: Sandaracinus amylolyticus (Prokaryotes > Bacteria > Myxococcota > Sandaracinus)
Derived from the reference map by orthology, which does not show that the pathway is active here.
Class: Environmental Information Processing > Membrane transport

## Genes
  DB32_002055: Heavy metal RND efflux outer membrane protein, CzcC family [K12340]
  DB32_004263: outer membrane efflux protein [K12340]
  DB32_005397: Outer membrane protein [K12340]
  DB32_006465: outer membrane efflux protein [K12340]
  DB32_006884: Heavy metal RND efflux outer membrane protein, CzcC family [K12340]
  DB32_007608: Type I secretion outer membrane protein, TolC precursor [K12340]
  DB32_004746: Type III secretion bridge between inner and outermembrane lipoprotein [K03222]
  DB32_006875: Flagellar biosynthesis protein FliP [K03226]
  DB32_004992: Flagellar biosynthesis protein FlhA [K03230]
  DB32_008450: Flagellum-specific ATP synthase FliI [K03224; EC 7.4.2.8]
  DB32_005373: Flagellar assembly protein FliH [K03223]
  DB32_001062: General secretion pathway protein D [K02453]
  DB32_001061: General secretion pathway protein C [K02452]
  DB32_001064: Type IV fimbrial assembly protein PilC [K02455]
  DB32_000936: General secretion pathway protein G [K02456]
  DB32_001065: hypothetical protein [K02456]
  DB32_001066: General secretion pathway protein G [K02456]
  DB32_005040: hypothetical protein [K02456]
  DB32_001067: General secretion pathway protein H [K02457]
  DB32_001068: General secretion pathway protein I [K02458]
  DB32_001069: General secretion pathway protein J [K02459]
  DB32_001070: Hypothetical protein [K02460]
  DB32_001071: General secretion pathway protein L [K02461]
  DB32_001063: Type IV fimbrial assembly, ATPase PilB [K02454; EC 7.4.2.8]
  DB32_004768: Putative export membrane protein SecD [K03072]
  DB32_004767: Putative export membrane protein SecF [K03074]
  DB32_002701: Preprotein translocase subunit SecE [K03073]
  DB32_003990: Preprotein translocase subunit SecG [K03075]
  DB32_007772: Preprotein translocase secY subunit [K03076]
  DB32_004769: Preprotein translocase subunit YajC [K03210]
  DB32_005559: Inner membrane protein translocase component YidC, long form [K03217]
  DB32_005313: export cytoplasm protein SecA ATPase RNA helicase [K03070; EC 7.4.2.8]
  DB32_004217: Signal recognition particle receptor protein FtsY [K03110]
  DB32_003516: Signal recognition particle, subunit Ffh SRP54 [K03106; EC 3.6.5.4]
  DB32_003409: Twin-arginine translocation protein TatA [K03116]
  DB32_008894: hypothetical protein [K03117]
  DB32_008895: Twin-arginine translocation protein TatC [K03118]
  DB32_000557: VgrG protein [K11904]
  DB32_005976: VgrG protein [K11904]
  DB32_005959: Putative cytoplasmic protein USSDB7A [K11903]
  DB32_005967: Type VI secretion lipoprotein/VasD [K11906]
  DB32_005970: Hypothetical protein [K11891]
  DB32_005969: Putative transmembrane protein [K11892]
  DB32_005963: ClpB protein [K11907]
